MapMan bin: Carbohydrate metabolism > fermentation > lactic acid fermentation
Species: Schrenkiella parvula
Database: MapMan bin assignment (PLAZA 5.0)
Identifier: 3.11.2
Parent bin: Carbohydrate metabolism > fermentation
Child terms with annotated genes: Carbohydrate metabolism > fermentation > lactic acid fermentation > L-lactate dehydrogenase (1)

Carbohydrate metabolism > fermentation > lactic acid fermentation > L-lactate dehydrogenase (1):
Sp7g16910
